Mycolic acid biosynthesis - Zymomonas mobilis subsp. mobilis CP4 = NRRL B-14023
KEGG pathway zmi00074
Organism: Zymomonas mobilis subsp. mobilis CP4 = NRRL B-14023 (Prokaryotes > Bacteria > Alphaproteobacteria > Zymomonas)
The steps and any description are KEGG's general ones. This genome's genes are matched to them by orthology.
Class: Metabolism > Lipid metabolism

Reactions:
Malonyl-CoA + Acyl-carrier protein => Malonyl-[acyl-carrier protein]. Malonyl-CoA + Acyl-carrier protein <=> CoA + Malonyl-[acyl-carrier protein] (R01626, EC 2.3.1.39). Catalysed by [acyl-carrier-protein] S-malonyltransferase: ZCP4_0111.
Apo-[acyl-carrier protein] => Acyl-carrier protein. CoA + Apo-[acyl-carrier protein] <=> Adenosine 3',5'-bisphosphate + Acyl-carrier protein (R01625, EC 2.7.8.7). Catalysed by holo-[acyl-carrier protein] synthase: ZCP4_1454.

Other genes on the map:
ZCP4_0061: acyl carrier protein [K02078]
ZCP4_0070: acyl carrier protein [K02078]
